One subsystem of phaeogem Aureococcus anophagefferens, a genome-scale metabolic model of Aureococcus anophagefferens: 5 reactions and 34 genes.

reaction | equation | compartment | EC | gene rule | PMID
1,6-Diphosphofructose aldolase | β-D-fructofuranose 1,6-bisphosphate ⇌ D-glyceraldehyde 3-phosphate + glycerone phosphate | cytosol | - | (EGB06059) or (EGB06859) or (EGB07323) or (EGB05823) or (EGB12879) or (EGB05343 and EGB12578) or (EGB10870 and EGB04348) or (EGB08591 and EGB05823) or (EGB12855) or (EGB11142) | -
D-Glyceraldehyde-3-phosphate:NAD+ oxidoreductase(phosphorylating) | D-glyceraldehyde 3-phosphate + phosphate + NAD+ ⇌ H+ + 3-phospho-D-glyceroyl phosphate + NADH | cytosol | - | (EGB10910) or (EGB13195) or (EGB04923) or (EGB05380 and EGB03062) or (EGB07870) or (EGB05149) | -
ATP:3-phospho-D-glycerate 1-phosphotransferase | 3-phospho-D-glycerate + ATP ⇌ 3-phospho-D-glyceroyl phosphate + ADP | cytosol | - | (EGB06845) or (EGB09450) or (EGB10290) or (EGB10845) or (EGB09152) or (EGB11162) or (EGB07870) | -
D-fructose 1,6-diphosphatase | β-D-fructofuranose 1,6-bisphosphate + H2O → β-D-fructofuranose 6-phosphate + phosphate | cytosol | - | (EGB06677) or (EGB06786) or (EGB12113) or (EGB05300) or (EGB10137) | -
beta-D-Glucose 6-phosphate ketol-isomerase | α-D-glucose 6-phosphate ⇌ β-D-fructofuranose 6-phosphate | cytosol | - | (EGB11963) or (EGB11550) or (EGB06990) or (EGB08936) | -

Genes: EGB06059, EGB06859, EGB07323, EGB05823, EGB12879, EGB05343, EGB12578, EGB10870, EGB04348, EGB08591, EGB12855, EGB11142, EGB06677, EGB06786, EGB12113, EGB05300, EGB10137, EGB10910, EGB13195, EGB04923, EGB05380, EGB03062, EGB07870, EGB05149, EGB11963, EGB11550, EGB06990, EGB08936, EGB06845, EGB09450, EGB10290, EGB10845, EGB09152, EGB11162

Subsystem: sucrose biosynthesis I (from photosynthesis)